A KEGG organism pathway
Organism: Anaerocolumna cellulosilytica (Prokaryotes > Bacteria > Clostridia > Anaerocolumna)
Projected from a reference pathway through KEGG orthologs, so not all of it need apply to this organism.

## Interactions and regulation (reference wiring, genes placed by orthology)
Key: -> activation, -| inhibition, => induced expression, =| repressed expression, --- binding, -+- dissociation, ..> indirect effect, -/- lost interaction, ... state change.
nifZ/iscS/iscS1 -> thiI

## Genes
nifZ (acsn021_21160): aminotransferase V [K04487; EC 2.8.1.7]
iscS (acsn021_23980): cysteine desulfurase IscS [K04487; EC 2.8.1.7]
iscS1 (acsn021_25140): cysteine desulfurase [K04487; EC 2.8.1.7]
mnmA (acsn021_23960): tRNA-specific 2-thiouridylase MnmA [K00566; EC 2.8.1.13]
moaA (acsn021_20610): cyclic pyranopterin monophosphate synthase [K03639; EC 4.1.99.22]
moaC (acsn021_20600): cyclic pyranopterin monophosphate synthase accessory protein [K03637; EC 4.6.1.17]
acsn021_20630: molybdenum cofactor biosynthesis protein [K03831; EC 2.7.7.75]
thiI (acsn021_25130): putative tRNA sulfurtransferase [K03151; EC 2.8.1.4]

Name of this pathway: Sulfur relay system - Anaerocolumna cellulosilytica
KEGG pathway acel04122
Class: Genetic Information Processing > Folding, sorting and degradation
